LOC_Os01g12440 targets (part 6 of 11)
Oryza sativa Japonica Group, PlantRegMap

Genes with the motif in their promoter, continued:
LOC_Os11g29420, LOC_Os03g19300, LOC_Os11g33160, LOC_Os08g34290, LOC_Os05g23430, LOC_Os06g39460, LOC_Os09g12360, LOC_Os06g41520, LOC_Os06g35950, LOC_Os02g09710, LOC_Os09g26800, LOC_Os10g08400, LOC_Os04g16850, LOC_Os01g11670, LOC_Os04g02620, LOC_Os05g19250, LOC_Os08g13780, LOC_Os03g41339, LOC_Os08g16920, LOC_Os01g58114, LOC_Os08g05280, LOC_Os10g29340, LOC_Os10g22440, LOC_Os12g25400, LOC_Os01g48470,
LOC_Os07g07260, LOC_Os08g12840, LOC_Os01g10280, LOC_Os06g08100, LOC_Os06g46010, LOC_Os03g15590, LOC_Os01g65320, LOC_Os02g54410, LOC_Os01g27080, LOC_Os04g08792, LOC_Os10g33960, LOC_Os02g12370, LOC_Os11g29370, LOC_Os06g44660, LOC_Os05g06080, LOC_Os05g22930, LOC_Os02g48060, LOC_Os06g44640, LOC_Os07g16530, LOC_Os04g20590, LOC_Os11g10960, LOC_Os04g19790, LOC_Os05g23180, LOC_Os06g03030, LOC_Os01g65310,
LOC_Os01g45120, LOC_Os04g56320, LOC_Os06g46700, LOC_Os06g34420, LOC_Os02g16460, LOC_Os06g41980, LOC_Os12g15222, LOC_Os01g18140, LOC_Os03g64060, LOC_Os01g32964, LOC_Os02g15040, LOC_Os09g12615, LOC_Os01g18880, LOC_Os05g38480, LOC_Os11g15240, LOC_Os12g31440, LOC_Os08g03790, LOC_Os03g27070, LOC_Os07g20580, LOC_Os03g29830, LOC_Os02g14620, LOC_Os10g23940, LOC_Os08g28790, LOC_Os11g19864, LOC_Os01g41920,
LOC_Os08g01980, LOC_Os12g16320, LOC_Os05g15800, LOC_Os11g41230, LOC_Os04g32490, LOC_Os03g05040, LOC_Os10g37420, LOC_Os03g12064, LOC_Os09g28090, LOC_Os09g20050, LOC_Os02g20160, LOC_Os06g01510, LOC_Os03g03600, LOC_Os01g32000, LOC_Os03g14100, LOC_Os04g31720, LOC_Os02g42390, LOC_Os05g08110, LOC_Os12g24659, LOC_Os06g36250, LOC_Os05g14730, LOC_Os01g70525, LOC_Os10g35720, LOC_Os01g25560, LOC_Os03g29850,
LOC_Os05g02080, LOC_Os06g06470, LOC_Os02g26814, LOC_Os04g12070, LOC_Os04g12950, LOC_Os01g64680, LOC_Os12g21880, LOC_Os02g54140, LOC_Os12g41190, LOC_Os12g08010, LOC_Os10g40510, LOC_Os12g21798, LOC_Os05g17510, LOC_Os10g10350, LOC_Os12g42010, LOC_Os08g01140, LOC_Os01g53230, LOC_Os07g42470, LOC_Os01g71540, LOC_Os09g03140, LOC_Os06g34930, LOC_Os11g26190, LOC_Os06g39200, LOC_Os11g34250, LOC_Os07g18290,
LOC_Os06g12190, LOC_Os02g21100, LOC_Os12g36700, LOC_Os04g55879, LOC_Os06g49270, LOC_Os02g02990, LOC_Os01g16230, LOC_Os05g05130, LOC_Os12g32470, LOC_Os02g25030, LOC_Os10g30680, LOC_Os01g51170, LOC_Os02g57940, LOC_Os01g35830, LOC_Os05g09360, LOC_Os02g33850, LOC_Os01g08820, LOC_Os12g41460, LOC_Os03g11140, LOC_Os01g34590, LOC_Os05g41910, LOC_Os02g22410, LOC_Os12g31210, LOC_Os07g23430, LOC_Os06g20930,
LOC_Os02g44599, LOC_Os05g07010, LOC_Os04g13690, LOC_Os03g19540, LOC_Os12g39960, LOC_Os01g49380, LOC_Os04g40840, LOC_Os07g07520, LOC_Os01g17990, LOC_Os04g51120, LOC_Os02g28100, LOC_Os10g06970, LOC_Os03g11270, LOC_Os11g12430, LOC_Os03g16110, LOC_Os07g43080, LOC_Os07g01830, LOC_Os09g22490, LOC_Os06g42780, LOC_Os11g32620, LOC_Os03g01790, LOC_Os07g08330, LOC_Os05g29735, LOC_Os01g71510, LOC_Os01g43060,
LOC_Os02g04710, LOC_Os04g25320, LOC_Os01g18270, LOC_Os11g43740, LOC_Os12g42060, LOC_Os05g15300, LOC_Os04g26620, LOC_Os05g45640, LOC_Os09g26530, LOC_Os02g22600, LOC_Os03g24250, LOC_Os04g47830, LOC_Os11g34710, LOC_Os05g50950, LOC_Os04g52760, LOC_Os06g07550, LOC_Os12g34854, LOC_Os05g17390, LOC_Os06g10940, LOC_Os01g43500, LOC_Os02g42430, LOC_Os08g35920, LOC_Os02g49190, LOC_Os10g06510, LOC_Os03g56610,
LOC_Os06g07810, LOC_Os02g04550, LOC_Os08g13400, LOC_Os12g10450, LOC_Os05g19980, LOC_Os02g39740, LOC_Os03g38010, LOC_Os01g15530, LOC_Os04g26994, LOC_Os01g10680, LOC_Os12g03990, LOC_Os07g36300, LOC_Os01g13700, LOC_Os06g26280, LOC_Os08g24940, LOC_Os01g28910, LOC_Os10g31280, LOC_Os07g35710, LOC_Os04g19990, LOC_Os01g45580, LOC_Os02g17250, LOC_Os07g13920, LOC_Os05g16230, LOC_Os02g45520, LOC_Os01g05140,
LOC_Os03g15790, LOC_Os11g43220, LOC_Os04g25060, LOC_Os07g49260, LOC_Os04g08110, LOC_Os11g37310, LOC_Os06g03600, LOC_Os03g33990, LOC_Os07g47900, LOC_Os01g66000, LOC_Os05g05440, LOC_Os02g16500, LOC_Os04g33040, LOC_Os02g25950, LOC_Os11g05556, LOC_Os01g61870, LOC_Os02g50570, LOC_Os02g07150, LOC_Os12g41090, LOC_Os10g24400, LOC_Os05g15400, LOC_Os07g44820, LOC_Os03g38870, LOC_Os05g30950, LOC_Os03g21170,
LOC_Os11g38040, LOC_Os03g29740, LOC_Os11g12810, LOC_Os07g23494, LOC_Os04g22750, LOC_Os06g28110, LOC_Os05g43670, LOC_Os12g06550, LOC_Os03g03480, LOC_Os10g35680, LOC_Os03g27110, LOC_Os11g31930, LOC_Os08g39170, LOC_Os07g31720, LOC_Os07g03377, LOC_Os10g25430, LOC_Os07g46580, LOC_Os06g10060, LOC_Os09g37580, LOC_Os07g35390, LOC_Os09g18040, LOC_Os09g20880, LOC_Os11g47443, LOC_Os04g48320, LOC_Os01g31650,
LOC_Os01g21290, LOC_Os10g39110, LOC_Os10g37840, LOC_Os11g02650, LOC_Os01g72890, LOC_Os10g37680, LOC_Os04g47270, LOC_Os06g08840, LOC_Os11g31660, LOC_Os04g54340, LOC_Os03g08030, LOC_Os11g27600, LOC_Os06g24480, LOC_Os06g15200, LOC_Os12g37415, LOC_Os11g31600, LOC_Os07g33090, LOC_Os04g41450, LOC_Os10g30860, LOC_Os01g22500, LOC_Os04g39050, LOC_Os09g38130, LOC_Os11g48100, LOC_Os03g19560, LOC_Os07g40390,
LOC_Os09g08430, LOC_Os04g48240, LOC_Os10g40790, LOC_Os04g01439, LOC_Os02g26160, LOC_Os12g34920, LOC_Os10g14270, LOC_Os04g59570, LOC_Os01g25630, LOC_Os09g35870, LOC_Os10g07060, LOC_Os03g18480, LOC_Os04g21060, LOC_Os11g07030, LOC_Os01g08050, LOC_Os12g42540, LOC_Os02g56180, LOC_Os11g19210, LOC_Os03g43114, LOC_Os02g21185, LOC_Os12g36640, LOC_Os01g35110, LOC_Os02g39460, LOC_Os11g19590, LOC_Os11g08280,
LOC_Os02g02860, LOC_Os03g39850, LOC_Os02g54040, LOC_Os09g23399, LOC_Os10g05840, LOC_Os05g05300, LOC_Os10g11430, LOC_Os02g07420, LOC_Os04g44810, LOC_Os05g44980, LOC_Os01g12304, LOC_Os08g43130, LOC_Os09g20520, LOC_Os09g39220, LOC_Os05g23440, LOC_Os10g11570, LOC_Os02g37950, LOC_Os03g52430, LOC_Os09g15250, LOC_Os09g07780, LOC_Os08g32980, LOC_Os03g15100, LOC_Os02g24020, LOC_Os10g24180, LOC_Os06g21360,
LOC_Os09g07890, LOC_Os09g12390, LOC_Os02g48760, LOC_Os08g40260, LOC_Os07g13180, LOC_Os03g38000, LOC_Os05g24670, LOC_Os11g13580, LOC_Os11g10500, LOC_Os08g21900, LOC_Os11g29760, LOC_Os10g33600, LOC_Os10g17470, LOC_Os06g09380, LOC_Os05g18790, LOC_Os11g06290, LOC_Os08g03800, LOC_Os03g62630, LOC_Os08g20280, LOC_Os05g24680, LOC_Os09g24520, LOC_Os08g15090, LOC_Os01g42470, LOC_Os09g33992, LOC_Os05g43374,
LOC_Os01g37820, LOC_Os08g01110, LOC_Os06g10240, LOC_Os11g11600, LOC_Os09g33710, LOC_Os10g32880, LOC_Os07g32950, LOC_Os04g24820, LOC_Os11g24610, LOC_Os09g39090, LOC_Os05g11230, LOC_Os11g44700, LOC_Os05g28860, LOC_Os07g03080, ChrSy.fgenesh.gene.6, LOC_Os04g50880, LOC_Os10g07554, LOC_Os11g47760, LOC_Os10g06670, LOC_Os03g20730, LOC_Os08g03579, LOC_Os04g16870, LOC_Os07g02040, LOC_Os04g21980, LOC_Os01g66520,
LOC_Os06g10370, LOC_Os05g10330, LOC_Os02g47390, LOC_Os01g45310, LOC_Os03g14860, LOC_Os09g08150, LOC_Os08g09420, LOC_Os10g26610, LOC_Os04g44780, LOC_Os05g10220, LOC_Os05g49790, LOC_Os02g20370, LOC_Os06g45600, LOC_Os01g35880, LOC_Os01g27000, LOC_Os07g29224, LOC_Os10g22540, LOC_Os03g17770, LOC_Os09g26250, LOC_Os09g38300, LOC_Os01g16920, LOC_Os03g44620, LOC_Os07g03110, LOC_Os02g35640, LOC_Os07g06750,
LOC_Os08g30930, LOC_Os12g03670, LOC_Os07g40224, LOC_Os06g44820, LOC_Os05g15820, LOC_Os03g49330, LOC_Os02g32814, LOC_Os11g04295, LOC_Os01g25839, LOC_Os03g08180, LOC_Os03g33012, LOC_Os05g11360, LOC_Os04g53060, LOC_Os02g28460, LOC_Os06g36630, LOC_Os06g40270, LOC_Os04g38540, LOC_Os07g24420, LOC_Os02g46300, LOC_Os01g13500, LOC_Os09g35920, LOC_Os08g04610, LOC_Os06g41040, LOC_Os11g15220, LOC_Os02g18370,
LOC_Os02g16160, LOC_Os09g09360, LOC_Os01g12880, LOC_Os09g24230, LOC_Os01g01930, LOC_Os08g33460, LOC_Os11g09700, LOC_Os06g38430, LOC_Os12g42950, LOC_Os04g53440, LOC_Os02g29390, LOC_Os03g31010, LOC_Os04g05030, LOC_Os01g42870, LOC_Os10g41070, LOC_Os04g41510, LOC_Os06g02930, LOC_Os09g36640, LOC_Os11g27560, LOC_Os04g18010, LOC_Os03g06780, LOC_Os01g24350, LOC_Os06g14090, LOC_Os12g06930, LOC_Os12g10550,
LOC_Os02g02424, LOC_Os03g58204, LOC_Os02g01020, LOC_Os07g07220, LOC_Os08g10649, LOC_Os05g45850, LOC_Os11g16760, LOC_Os05g46800, LOC_Os07g46740, LOC_Os05g44380, LOC_Os09g18050, LOC_Os08g35060, LOC_Os07g30480, LOC_Os12g15480, LOC_Os02g31920, LOC_Os01g31830, LOC_Os08g32130, LOC_Os11g30590, LOC_Os03g54063, LOC_Os02g06500, LOC_Os12g16990, LOC_Os04g02850, LOC_Os01g42040, LOC_Os10g37090, LOC_Os06g04150,
LOC_Os08g02980, LOC_Os09g32140, LOC_Os08g24810, LOC_Os03g22770, LOC_Os09g38200, LOC_Os05g23270, LOC_Os01g19190, LOC_Os03g47870, LOC_Os10g26980, LOC_Os06g39510, LOC_Os05g38440, LOC_Os05g09000, LOC_Os02g16480, LOC_Os11g30210, LOC_Os06g04090, LOC_Os07g47370, LOC_Os04g59620, LOC_Os07g49250, LOC_Os01g61530, LOC_Os04g49920, LOC_Os07g27530, LOC_Os02g37350, LOC_Os05g15730, LOC_Os03g52450, LOC_Os01g08560,
LOC_Os08g18870, LOC_Os06g13050, LOC_Os08g19790, LOC_Os02g01690, LOC_Os04g09340, LOC_Os02g39380, LOC_Os06g39880, LOC_Os03g49485, LOC_Os08g04440, LOC_Os09g36830, LOC_Os03g07890, LOC_Os09g27640, LOC_Os05g39530, LOC_Os12g18130, LOC_Os06g20760, LOC_Os04g49840, LOC_Os07g05670, LOC_Os01g27160, LOC_Os08g23370, LOC_Os01g64050, LOC_Os12g07960, LOC_Os09g32220, LOC_Os03g49930, LOC_Os07g03740, LOC_Os07g26720,
LOC_Os10g30870, LOC_Os07g43190, LOC_Os01g17430, LOC_Os10g33230, LOC_Os11g29170, LOC_Os01g66560, LOC_Os06g43580, LOC_Os01g33400, LOC_Os09g29080, LOC_Os11g30700, LOC_Os01g32940, LOC_Os11g42290, LOC_Os03g53920, LOC_Os01g67720, LOC_Os01g40600, LOC_Os11g19140, LOC_Os05g19450, LOC_Os03g22900, LOC_Os10g42950, LOC_Os11g20010, LOC_Os12g23520, LOC_Os10g10904, LOC_Os11g13500, LOC_Os10g36430, LOC_Os01g53630,
LOC_Os02g51650, LOC_Os01g32560, LOC_Os06g13710, LOC_Os02g19000, LOC_Os06g01160, LOC_Os01g36790, LOC_Os06g12080, LOC_Os08g03990, LOC_Os01g71250, LOC_Os05g04510, LOC_Os12g40850, LOC_Os05g25640, LOC_Os03g02050, LOC_Os06g49185, LOC_Os01g50140, LOC_Os02g03110, LOC_Os11g13990, LOC_Os04g33050, LOC_Os11g31900, LOC_Os10g21170, LOC_Os12g12970, LOC_Os03g27290, LOC_Os10g01730, LOC_Os11g36840, LOC_Os03g20700,
LOC_Os07g25160, LOC_Os04g17700, LOC_Os01g05850, LOC_Os01g40610, LOC_Os12g17730, LOC_Os04g59300, LOC_Os02g57630, LOC_Os10g03850, LOC_Os05g45950, LOC_Os02g19280, LOC_Os10g02610, LOC_Os04g20180, LOC_Os04g27410, LOC_Os11g01520, LOC_Os01g62260, LOC_Os05g38850, LOC_Os05g28590, LOC_Os01g11980, LOC_Os11g04890, LOC_Os12g04800, LOC_Os02g05050, LOC_Os02g57020, LOC_Os12g07450, LOC_Os06g35790, LOC_Os03g25840,
LOC_Os05g40050, LOC_Os07g13980, LOC_Os12g10690, LOC_Os09g21150, LOC_Os05g30520, LOC_Os01g32920, LOC_Os01g63140, LOC_Os10g20120, LOC_Os01g19250, LOC_Os02g58630, LOC_Os10g40120, LOC_Os06g10950, LOC_Os05g28020, LOC_Os04g06950, LOC_Os06g21420, LOC_Os04g22760, LOC_Os01g57082, LOC_Os08g44150, LOC_Os12g42120, LOC_Os12g02440, LOC_Os02g04730, LOC_Os05g37050, LOC_Os11g07550, LOC_Os06g14280, LOC_Os06g50460,
LOC_Os07g19080, LOC_Os12g19100, LOC_Os03g22330, LOC_Os01g53220, LOC_Os07g16330, LOC_Os01g39540, LOC_Os12g43580, LOC_Os04g39370, LOC_Os02g26220, LOC_Os05g36940, LOC_Os07g29330, LOC_Os07g27540, LOC_Os03g29750, LOC_Os10g24860, LOC_Os12g15690, LOC_Os10g32500, LOC_Os02g16390, LOC_Os08g22310, LOC_Os03g11360, LOC_Os03g57740, LOC_Os01g65450, LOC_Os01g41060, LOC_Os01g06910, LOC_Os06g02350, LOC_Os01g67270,
LOC_Os07g07530, LOC_Os01g72350, LOC_Os02g51400, LOC_Os06g14490, LOC_Os04g40475, LOC_Os06g15180, LOC_Os03g46650, LOC_Os12g39320, LOC_Os04g39210, LOC_Os09g32944, LOC_Os08g31900, LOC_Os05g26990, LOC_Os07g35690, LOC_Os02g34940, LOC_Os02g30370, LOC_Os04g36650, LOC_Os09g14630, LOC_Os06g47270, LOC_Os01g13960, LOC_Os02g27730, LOC_Os05g06670, LOC_Os01g19420, LOC_Os08g11050, LOC_Os06g08760, LOC_Os01g46050,
LOC_Os07g44790, LOC_Os12g17310, LOC_Os07g17950, LOC_Os05g46520, LOC_Os02g46950, LOC_Os06g01460, LOC_Os11g35940, LOC_Os12g08980, LOC_Os03g30670, LOC_Os10g38770, LOC_Os04g20240, LOC_Os04g02670, LOC_Os06g45970, LOC_Os05g25480, LOC_Os01g62560, LOC_Os05g09160, LOC_Os03g60520, LOC_Os06g21480, LOC_Os01g55220, LOC_Os07g41080, LOC_Os03g28070, LOC_Os01g32540, LOC_Os05g48422, LOC_Os11g25980, LOC_Os01g66120,
LOC_Os06g39660, LOC_Os02g24820, LOC_Os10g22190, LOC_Os12g02710, LOC_Os02g44530, LOC_Os03g03910, LOC_Os05g13930, LOC_Os12g17840, LOC_Os10g24840, LOC_Os03g61130, LOC_Os09g28610, LOC_Os09g01410, LOC_Os12g03860, LOC_Os01g60920, LOC_Os09g12920, LOC_Os01g47550, LOC_Os02g35100, LOC_Os07g05510, LOC_Os03g02030, LOC_Os06g47020, LOC_Os04g01520, LOC_Os08g15420, LOC_Os02g30450, LOC_Os10g14230, LOC_Os03g31690,
LOC_Os04g22570, LOC_Os10g42439, LOC_Os08g01540, LOC_Os01g12180, LOC_Os06g33520, LOC_Os01g54190, LOC_Os11g43380, LOC_Os10g24450, LOC_Os03g01340, LOC_Os05g07730, LOC_Os10g34710, LOC_Os02g04700, LOC_Os02g41630, LOC_Os01g58980, LOC_Os06g32440, LOC_Os07g29240, LOC_Os06g36910, LOC_Os01g34420, LOC_Os03g56990, LOC_Os01g03710, LOC_Os10g24680, LOC_Os03g39390, LOC_Os10g20390, LOC_Os06g40570, LOC_Os01g12500,
LOC_Os03g01900, LOC_Os10g43060, LOC_Os09g25880, LOC_Os05g35560, LOC_Os11g39750, LOC_Os05g17740, LOC_Os03g05160, LOC_Os02g42090, LOC_Os08g17650, LOC_Os01g48810, LOC_Os10g09900, LOC_Os02g17840, LOC_Os04g27530, LOC_Os12g35480, LOC_Os12g24340, LOC_Os01g22900, LOC_Os01g66340, LOC_Os01g47430, LOC_Os01g36772, LOC_Os03g45480, LOC_Os03g58280, LOC_Os07g09420, LOC_Os04g07030, LOC_Os02g02690, LOC_Os01g13890,
LOC_Os01g05280, LOC_Os02g20420, LOC_Os03g42610, LOC_Os01g31700, LOC_Os10g37610, LOC_Os02g04290, LOC_Os07g45470, LOC_Os04g41920, LOC_Os05g04750, LOC_Os06g12110, LOC_Os03g52760, LOC_Os06g07480, LOC_Os01g34330, LOC_Os09g17120, LOC_Os11g06590, LOC_Os09g26380, LOC_Os11g35060, LOC_Os04g43190, LOC_Os04g51240, LOC_Os11g29880, LOC_Os07g39660, LOC_Os10g39790, LOC_Os07g10080, LOC_Os09g15639, LOC_Os09g23770,
LOC_Os12g30750, LOC_Os05g11710, LOC_Os06g49200, LOC_Os06g49740, LOC_Os02g28690, LOC_Os08g29430, LOC_Os01g58850, LOC_Os01g24650, LOC_Os06g30390, LOC_Os01g29030, LOC_Os07g20450, LOC_Os08g43570, LOC_Os02g34790, LOC_Os10g22790, LOC_Os06g39470, LOC_Os05g34914, LOC_Os12g43450, LOC_Os11g38410, LOC_Os08g31810, LOC_Os09g32968, LOC_Os08g06240, LOC_Os01g54260, LOC_Os12g12150, LOC_Os02g57924, LOC_Os10g37650,
LOC_Os01g40830, LOC_Os07g46600, LOC_Os11g31100, LOC_Os03g53080, LOC_Os04g35200, LOC_Os12g32630, LOC_Os08g40890, LOC_Os09g07770, LOC_Os03g53620, LOC_Os12g02790, LOC_Os10g33855, LOC_Os02g16360, LOC_Os06g07090, LOC_Os03g53630, LOC_Os04g17220, LOC_Os08g27370, LOC_Os12g18300, LOC_Os02g09520, LOC_Os01g40520, LOC_Os02g48530, LOC_Os03g48610, LOC_Os01g65340, LOC_Os05g02400, LOC_Os12g07874, LOC_Os08g43410,
LOC_Os04g15790, LOC_Os06g32340, LOC_Os01g26950, LOC_Os06g05950, LOC_Os01g35430, LOC_Os12g01810, LOC_Os10g20670, LOC_Os06g44800, LOC_Os12g37890, LOC_Os08g27950, LOC_Os03g40780, LOC_Os12g01110, LOC_Os04g25890, LOC_Os02g41520, LOC_Os09g23850, LOC_Os04g22410, LOC_Os02g47890, LOC_Os08g03002, LOC_Os06g02120, LOC_Os01g16020, LOC_Os06g23775, LOC_Os07g45980, LOC_Os09g30180, LOC_Os10g25060, LOC_Os02g43490,
LOC_Os11g42360, LOC_Os07g07400, LOC_Os08g06160, LOC_Os04g37520, LOC_Os01g01060, LOC_Os03g24440, LOC_Os03g57690, LOC_Os10g34660, LOC_Os07g29190, LOC_Os12g25870, LOC_Os01g57630, LOC_Os09g21720, LOC_Os11g08780, LOC_Os12g09140, LOC_Os01g58740, LOC_Os05g46170, LOC_Os07g32320, LOC_Os01g29830, LOC_Os02g46350, LOC_Os05g48750, LOC_Os04g30000, LOC_Os02g19720, LOC_Os05g20190, LOC_Os07g13930, LOC_Os12g27580,
LOC_Os08g13580, LOC_Os01g46440, LOC_Os07g04460, LOC_Os07g25060, LOC_Os02g13990, LOC_Os01g06370, LOC_Os01g46690, LOC_Os05g09290, LOC_Os06g40510, LOC_Os07g31500, LOC_Os02g22200, LOC_Os08g08230, LOC_Os08g31740, LOC_Os07g08770, LOC_Os07g35030, LOC_Os05g24210, LOC_Os03g19490, LOC_Os03g12900, LOC_Os07g28190, LOC_Os04g55720, LOC_Os12g42290, LOC_Os12g07470, LOC_Os06g10600, LOC_Os01g16560, LOC_Os04g19390,
LOC_Os11g19340, LOC_Os04g06280, LOC_Os06g09220, ChrUn.fgenesh.gene.63, LOC_Os11g11350, LOC_Os09g28470, LOC_Os03g13660, LOC_Os01g05860, LOC_Os01g40030, LOC_Os06g37460, LOC_Os05g30790, LOC_Os01g47650, LOC_Os10g40450, LOC_Os01g21490, LOC_Os07g30280, LOC_Os01g59940, LOC_Os01g21940, LOC_Os11g32480, LOC_Os06g32500, LOC_Os01g67290, LOC_Os09g03110, LOC_Os10g41190, LOC_Os07g28720, LOC_Os11g05320, LOC_Os10g24190,
LOC_Os11g18640, LOC_Os06g47630, LOC_Os03g03390, LOC_Os08g16840, LOC_Os08g04160, LOC_Os02g56890, LOC_Os10g38850, LOC_Os02g17400, RPL7A-1, LOC_Os07g25660, LOC_Os01g20894, LOC_Os05g45430, LOC_Os01g38970, LOC_Os03g31190, LOC_Os06g21530, LOC_Os09g02420, LOC_Os05g05570, LOC_Os12g16310, LOC_Os07g47780, LOC_Os11g29260, LOC_Os10g25200, LOC_Os06g10320, LOC_Os10g16430, LOC_Os07g28540, LOC_Os06g44700,
LOC_Os10g20235, LOC_Os09g32470, LOC_Os09g32830, LOC_Os03g58320, LOC_Os04g44290, LOC_Os06g42060, LOC_Os08g25080, LOC_Os11g37680, LOC_Os06g40130, LOC_Os01g11850, LOC_Os06g51330, LOC_Os04g51770, LOC_Os04g23660, LOC_Os06g29940, LOC_Os03g64390, LOC_Os06g03110, LOC_Os05g05240, LOC_Os06g44240, LOC_Os01g65820, LOC_Os08g34730, LOC_Os01g40050, LOC_Os01g38860, LOC_Os09g34240, LOC_Os12g32499, LOC_Os02g40630,
LOC_Os07g01020, LOC_Os03g21480, LOC_Os02g40150, LOC_Os05g30010, LOC_Os11g28350, LOC_Os05g04300, LOC_Os05g49810, ChrUn.fgenesh.gene.61, LOC_Os11g37120, LOC_Os11g11270, LOC_Os04g44640, LOC_Os05g03820, LOC_Os08g21869, LOC_Os06g13950, LOC_Os09g06990, LOC_Os12g07200, LOC_Os01g39100, LOC_Os04g02470, LOC_Os06g31170, LOC_Os04g48060, LOC_Os02g14990, LOC_Os04g46120, LOC_Os02g06540, LOC_Os12g16550, LOC_Os12g11990,
LOC_Os04g36680, LOC_Os11g03080, LOC_Os05g44110, LOC_Os05g05200, LOC_Os11g04440, LOC_Os05g45110, LOC_Os05g35370, LOC_Os02g48690, LOC_Os04g53170, LOC_Os08g21940, LOC_Os03g06520, LOC_Os11g18890, LOC_Os01g33630, LOC_Os10g07552, LOC_Os02g33680, LOC_Os03g01360, LOC_Os02g53440, LOC_Os01g31820, LOC_Os09g03710, LOC_Os12g23460, LOC_Os02g34490, LOC_Os07g35260, LOC_Os06g05240, LOC_Os06g16530, LOC_Os04g07470,
LOC_Os04g30430, LOC_Os01g22990, LOC_Os03g64014, LOC_Os01g29600, LOC_Os07g45140, LOC_Os02g15060, LOC_Os03g33177, LOC_Os10g29130, LOC_Os02g31922, LOC_Os07g04970, LOC_Os08g06520, LOC_Os06g15370, LOC_Os01g37510, LOC_Os05g32070, LOC_Os11g26160, LOC_Os06g51200, LOC_Os10g36860, LOC_Os06g07960, LOC_Os11g32950, LOC_Os11g43910, LOC_Os08g41460, LOC_Os08g05770, LOC_Os05g15360, LOC_Os10g34560, LOC_Os02g54440,
LOC_Os06g40680, LOC_Os08g01460, LOC_Os12g41956, LOC_Os06g27720, LOC_Os09g10260, LOC_Os06g01010, LOC_Os10g06700, LOC_Os03g07790, LOC_Os07g15540, LOC_Os06g01470, LOC_Os11g30340, LOC_Os12g37850, LOC_Os04g14790, LOC_Os12g38180, LOC_Os07g10120, LOC_Os01g15229, LOC_Os08g44170, LOC_Os06g02330, LOC_Os03g08850, LOC_Os08g41790, LOC_Os02g36300, LOC_Os02g15885, LOC_Os01g46890, LOC_Os02g58520, LOC_Os11g40170,
LOC_Os10g40920, LOC_Os10g20730, LOC_Os10g02400, LOC_Os11g38870, LOC_Os01g10040, LOC_Os12g37080, LOC_Os09g24480, LOC_Os08g24090, LOC_Os02g14400, LOC_Os04g59030, LOC_Os10g38100, LOC_Os06g01640, LOC_Os03g32630, LOC_Os08g08380, LOC_Os05g06740, LOC_Os11g15000, LOC_Os06g03630, LOC_Os07g16240, LOC_Os05g23255, LOC_Os11g27530, LOC_Os01g72660, LOC_Os02g17500, LOC_Os08g16420, LOC_Os01g65970, LOC_Os05g24170,
LOC_Os02g34950, LOC_Os01g15850, LOC_Os05g30500, LOC_Os11g39190, LOC_Os07g06800, LOC_Os03g46640, LOC_Os06g06260, LOC_Os01g36730, LOC_Os01g49070, LOC_Os07g04230, LOC_Os01g58140, LOC_Os08g05140, LOC_Os08g44180, LOC_Os08g16470, LOC_Os11g26795, LOC_Os07g31130, LOC_Os08g43730, LOC_Os02g04720, LOC_Os01g42950, LOC_Os01g59340, LOC_Os05g09590, LOC_Os04g20910, LOC_Os02g04980, LOC_Os02g02350, LOC_Os07g29910,
LOC_Os11g19370, LOC_Os01g62090, LOC_Os01g23650, LOC_Os08g05470, LOC_Os03g56050, LOC_Os03g44590, LOC_Os12g22670, LOC_Os08g34640, LOC_Os04g41780, LOC_Os10g23830, LOC_Os08g37420, LOC_Os03g24380, LOC_Os10g08180, LOC_Os12g17810, LOC_Os08g39710, LOC_Os03g63540, LOC_Os11g02740, LOC_Os09g24560, LOC_Os08g06040, LOC_Os03g08190, LOC_Os05g49250, LOC_Os02g22070, LOC_Os01g04900, LOC_Os03g06090, LOC_Os08g30500,
LOC_Os01g39350, LOC_Os01g68860, LOC_Os01g50560, LOC_Os12g37250, LOC_Os12g22660, LOC_Os02g02050, LOC_Os05g40490, LOC_Os08g37904, LOC_Os05g05230, LOC_Os07g34360, LOC_Os06g43830, LOC_Os05g06380, LOC_Os10g37660, LOC_Os03g02620, LOC_Os08g01270, LOC_Os01g12650, LOC_Os08g33140, LOC_Os01g13630, LOC_Os01g26130, LOC_Os02g57140, LOC_Os05g08380, LOC_Os12g27800, LOC_Os09g20820, LOC_Os12g11650, LOC_Os02g09310,
LOC_Os07g22280, LOC_Os10g08240, LOC_Os03g62110, LOC_Os06g18160, LOC_Os08g16800, LOC_Os12g42670, LOC_Os12g39650, LOC_Os05g31820, LOC_Os07g04650, LOC_Os06g24040, LOC_Os11g09210, LOC_Os06g38390, LOC_Os10g09910, LOC_Os01g67910, LOC_Os08g31880, LOC_Os12g05810, LOC_Os10g26660, LOC_Os01g68080, LOC_Os12g32986, LOC_Os11g05150, LOC_Os05g48410, LOC_Os08g06450, LOC_Os04g13470, LOC_Os06g47870, LOC_Os11g15470,
LOC_Os09g14120, LOC_Os06g29330, LOC_Os04g22790, LOC_Os05g05280, LOC_Os04g11590, LOC_Os09g09790, LOC_Os02g21220, LOC_Os02g10890, LOC_Os11g11070, LOC_Os05g26140, LOC_Os11g44930, LOC_Os12g19710, LOC_Os01g74050, LOC_Os01g46670, LOC_Os11g14000, LOC_Os10g36110, LOC_Os04g32570, LOC_Os11g41240, LOC_Os02g58670, LOC_Os05g02050, LOC_Os12g07380, LOC_Os05g46760, LOC_Os11g06850, LOC_Os01g60670, LOC_Os09g38870,
LOC_Os01g36090, LOC_Os10g29514, LOC_Os02g22780, LOC_Os12g30000, LOC_Os03g10860, LOC_Os05g25330, LOC_Os04g47640, LOC_Os08g09680, LOC_Os05g24760, LOC_Os01g31560, LOC_Os10g08340, LOC_Os11g40560, LOC_Os06g29190, LOC_Os03g25554, LOC_Os04g04730, LOC_Os08g42110, LOC_Os09g15490, LOC_Os12g05180, LOC_Os06g38115, LOC_Os09g13680, LOC_Os01g38450, LOC_Os05g33470, LOC_Os12g04660, LOC_Os02g48070, LOC_Os01g31629,
LOC_Os12g01430, LOC_Os06g07670, LOC_Os09g09940, LOC_Os12g41620, LOC_Os09g19520, LOC_Os06g47570, LOC_Os07g12600, LOC_Os09g20240, LOC_Os03g56670, LOC_Os05g40560, LOC_Os01g64230, LOC_Os05g38530, LOC_Os04g01970, LOC_Os04g58690, LOC_Os04g46360, LOC_Os07g39550, LOC_Os09g34950, LOC_Os07g39860, LOC_Os12g35360, LOC_Os07g27780, LOC_Os03g04740, LOC_Os04g26930, LOC_Os06g46799, LOC_Os12g37730, LOC_Os08g40930,
LOC_Os10g40650, LOC_Os07g11170, LOC_Os06g48720, LOC_Os11g31880, LOC_Os08g07700, LOC_Os08g01770, LOC_Os01g68179, LOC_Os01g10630, LOC_Os01g08464, LOC_Os10g32100, LOC_Os05g20340, LOC_Os11g27370, LOC_Os04g12550, LOC_Os04g30810, LOC_Os07g30980, LOC_Os06g20520, LOC_Os01g42770, LOC_Os06g41650, LOC_Os05g01590, LOC_Os11g09080, LOC_Os10g40770, LOC_Os01g49670, LOC_Os01g10940, LOC_Os05g47620, LOC_Os05g31100,
LOC_Os03g19275, LOC_Os01g48490, LOC_Os08g12600, LOC_Os12g32820, LOC_Os11g13720, LOC_Os04g42280, LOC_Os03g54020, LOC_Os11g15020, LOC_Os08g45090, LOC_Os02g16450, LOC_Os12g31480, LOC_Os04g59210, LOC_Os10g04750, LOC_Os11g07680, LOC_Os12g43870, LOC_Os07g37060, LOC_Os10g04660, LOC_Os03g30880, LOC_Os10g09590, LOC_Os01g68940, LOC_Os06g41890, LOC_Os02g07450, LOC_Os07g38220, LOC_Os07g31090, LOC_Os01g56560,
LOC_Os09g34260, LOC_Os12g07820, LOC_Os08g29310, LOC_Os05g25340, LOC_Os06g17510, LOC_Os05g45060, LOC_Os09g16250, LOC_Os02g35890, LOC_Os08g32600, LOC_Os06g05710, LOC_Os09g32290, LOC_Os11g05350, LOC_Os08g16780, LOC_Os10g04760, LOC_Os11g14600, LOC_Os02g11950, LOC_Os06g07150, LOC_Os12g32250, LOC_Os02g03820, LOC_Os09g32740, LOC_Os07g34470, LOC_Os09g11550, LOC_Os09g03580, LOC_Os11g31110, LOC_Os02g08060,
LOC_Os01g42820, LOC_Os05g15070, LOC_Os03g30230, LOC_Os12g31660, LOC_Os12g02950, LOC_Os03g49290, LOC_Os05g06014, LOC_Os09g36800, LOC_Os10g32150, LOC_Os05g35580, LOC_Os02g57360, LOC_Os02g31200, LOC_Os06g41720, LOC_Os11g44390, LOC_Os08g43360, LOC_Os10g08960, LOC_Os05g48940, LOC_Os11g36940, LOC_Os01g48500, LOC_Os06g43070, LOC_Os08g40250, LOC_Os06g12410, LOC_Os03g18840, LOC_Os07g19400, LOC_Os08g25624,
LOC_Os03g57070, LOC_Os07g28880, LOC_Os09g24890, LOC_Os05g43040, LOC_Os03g18330, LOC_Os01g45150, LOC_Os02g57220, LOC_Os02g40550, LOC_Os01g42600, LOC_Os07g39060, LOC_Os06g34950, LOC_Os05g06100, LOC_Os11g04690, wsl8, LOC_Os07g09814, LOC_Os10g19331, LOC_Os11g01240, LOC_Os01g01860, LOC_Os06g39906, LOC_Os06g41110, LOC_Os03g02480, LOC_Os08g28700, LOC_Os01g13150, LOC_Os02g20844, LOC_Os03g21830,
LOC_Os07g41580, LOC_Os05g28960, LOC_Os08g23240, LOC_Os11g31630, LOC_Os05g37590, LOC_Os11g32890, LOC_Os08g13000, LOC_Os06g12660, LOC_Os12g13950, LOC_Os01g35850, LOC_Os01g49340, LOC_Os12g41000, LOC_Os11g24550, LOC_Os01g68970, LOC_Os01g67500, LOC_Os05g50900, LOC_Os02g20490, LOC_Os08g36350, LOC_Os10g27340, LOC_Os10g08500, LOC_Os03g62490, LOC_Os06g49150, LOC_Os02g44570, LOC_Os03g22610, LOC_Os06g34520,
LOC_Os10g08750, LOC_Os02g42340, LOC_Os12g27840, LOC_Os07g18830, LOC_Os09g19990, LOC_Os01g51190, LOC_Os08g11970, LOC_Os11g37080, LOC_Os10g08570, LOC_Os03g15350, LOC_Os04g41900, LOC_Os01g58750, LOC_Os10g02980, LOC_Os11g03920, LOC_Os11g02964, LOC_Os02g58760, LOC_Os07g25540, LOC_Os10g35140, LOC_Os12g38660, LOC_Os02g34560, LOC_Os03g24750, LOC_Os12g10180, LOC_Os09g22210, LOC_Os01g28200, LOC_Os11g10140,
LOC_Os10g10080, LOC_Os02g46340, LOC_Os06g38370, LOC_Os08g29970, LOC_Os08g01610, LOC_Os02g15750, LOC_Os10g20750, LOC_Os02g58010, LOC_Os11g38620, LOC_Os04g21110, LOC_Os01g33869, LOC_Os08g25830, LOC_Os01g62760, LOC_Os01g42880, LOC_Os02g49130, LOC_Os03g25945, LOC_Os03g24640, LOC_Os03g55000, LOC_Os10g09680, LOC_Os02g53450, LOC_Os02g08380, LOC_Os04g31340, LOC_Os05g39370, LOC_Os06g02510, LOC_Os02g14460,
LOC_Os03g57100, LOC_Os03g14840, LOC_Os12g15790, LOC_Os12g03090, LOC_Os04g19470, LOC_Os10g05940, LOC_Os01g74130, LOC_Os12g07240, LOC_Os07g12430, LOC_Os05g18200, LOC_Os09g02640, LOC_Os03g42060, LOC_Os04g20690, LOC_Os06g33140, LOC_Os10g30580, LOC_Os02g04800, LOC_Os11g08050, LOC_Os12g27750, LOC_Os09g29840, LOC_Os12g29420, LOC_Os11g47750, LOC_Os08g37380, LOC_Os03g01100, LOC_Os02g52880, LOC_Os09g20350,
LOC_Os02g32250, LOC_Os03g58810, LOC_Os06g01070, LOC_Os12g30560, LOC_Os12g01540, LOC_Os09g21270, LOC_Os04g38930, LOC_Os01g46300, LOC_Os07g44870, LOC_Os04g35660, LOC_Os01g53180, LOC_Os12g13930, LOC_Os12g35790, LOC_Os03g21950, LOC_Os04g44170, LOC_Os11g35070, LOC_Os02g04900, LOC_Os06g29350, LOC_Os05g11970, LOC_Os01g17040, LOC_Os07g25390, LOC_Os12g05280, LOC_Os06g49780, LOC_Os05g07900, LOC_Os10g32810,
LOC_Os12g16910, LOC_Os11g39810, LOC_Os02g55530, LOC_Os03g30630, LOC_Os08g31510, LOC_Os04g57430, LOC_Os10g41240, LOC_Os06g06660, LOC_Os12g18690, LOC_Os08g31360, LOC_Os01g18500, LOC_Os02g52280, LOC_Os05g45040, LOC_Os03g10050, LOC_Os04g50800, LOC_Os11g43130, LOC_Os03g59850, LOC_Os02g48270, LOC_Os11g05340, LOC_Os12g36960, LOC_Os12g34270, LOC_Os01g26039, ChrUn.fgenesh.gene.68, LOC_Os11g18830, LOC_Os10g18704,
LOC_Os03g51210, LOC_Os12g09260, LOC_Os04g02730, LOC_Os02g30840, LOC_Os01g25130, LOC_Os07g41180, LOC_Os05g37110, LOC_Os01g54900, LOC_Os07g06080, LOC_Os02g08520, LOC_Os09g06240, LOC_Os06g46090, LOC_Os10g25517, LOC_Os06g15920, LOC_Os04g34410, LOC_Os01g13320, LOC_Os07g09710, LOC_Os08g36580, LOC_Os05g27490, LOC_Os06g17100, LOC_Os07g23440, LOC_Os11g34660, LOC_Os03g36700, LOC_Os01g55900, LOC_Os07g25490,
LOC_Os04g57930, LOC_Os01g45070, LOC_Os04g07380, LOC_Os08g14190, LOC_Os05g26320, LOC_Os06g36770, LOC_Os03g35849, LOC_Os03g33570, LOC_Os04g43930, LOC_Os07g29400, LOC_Os06g12070, LOC_Os01g03650, LOC_Os05g44570, LOC_Os10g26250, LOC_Os10g17454, LOC_Os05g35070, LOC_Os11g25360, LOC_Os05g14840, LOC_Os09g28250, LOC_Os11g01400, LOC_Os02g39540, LOC_Os04g40900, LOC_Os04g24900, LOC_Os10g32980, LOC_Os07g13050,
LOC_Os01g35840, LOC_Os04g29410, LOC_Os04g21600, LOC_Os04g29440, LOC_Os10g21040, LOC_Os03g46424, LOC_Os04g35090, LOC_Os12g05580, LOC_Os12g21930, LOC_Os09g11180, LOC_Os06g06910, LOC_Os10g19050, LOC_Os12g17120, LOC_Os03g23000, LOC_Os11g42350, LOC_Os01g11750, LOC_Os04g40750, LOC_Os12g33180, LOC_Os11g31510, LOC_Os11g28510, LOC_Os03g52780, LOC_Os05g28450, LOC_Os04g08640, LOC_Os01g60160, LOC_Os04g22210
